Transport, extracellular in Proteiniborus ethanoligenes DSM 21650
Subsystem of EMBL GEMs Proteiniborus ethanoligenes DSM 21650, a genome-scale metabolic model of Proteiniborus ethanoligenes DSM 21650. It holds 34 reactions and 13 genes.
The model file names no subsystems; reactions are grouped by the subsystem or pathway that their identifiers have in BiGG, VMH, KEGG or MetaCyc, so a group may be only a fragment of its pathway.

- 4-Aminobutanoate [extracellular space] + H+ [extracellular space] <=> 4-Aminobutanoate [cytosol] + H+ [cytosol]. 4 aminobutyrate reversible transport in via proton symport, no gene assigned.
- Acetoacetate [extracellular space] + H+ [extracellular space] <=> Acetoacetate [cytosol] + H+ [cytosol]. Acetoacetate transport via proton symport, encoded by WP_091727093.1.
- Acetaldehyde [extracellular space] <=> Acetaldehyde [cytosol]. Acetaldehyde reversible transport, spontaneous (no gene).
- L-Alanine [extracellular space] + H+ [extracellular space] <=> L-Alanine [cytosol] + H+ [cytosol]. L alanine reversible transport via proton symport, encoded by WP_091727746.1.
- L-Alanine [extracellular space] + Sodium [extracellular space] => L-Alanine [cytosol] + Sodium [cytosol]. Alanine-Sodium symporter, encoded by WP_091727746.1.
- L-Arginine [extracellular space] <=> L-Arginine [cytosol]. ARGtiDF, no gene assigned.
- Butyrate (n-C4:0) [extracellular space] + H+ [extracellular space] <=> Butyrate (n-C4:0) [cytosol] + H+ [cytosol]. Butyrate transport via proton symport, reversible, encoded by WP_091727093.1.
- 1,5-Diaminopentane [cytosol] + H+ [extracellular space] + L-Lysine [extracellular space] => H+ [cytosol] + L-Lysine [cytosol] + 1,5-Diaminopentane [extracellular space]. Lysine/Cadaverine antiporter, no gene assigned.
- Choline [extracellular space] + H+ [extracellular space] <=> Choline [cytosol] + H+ [cytosol]. Choline transport via proton symport, no gene assigned.
- Citrate [extracellular space] + Sodium [extracellular space] => Citrate [cytosol] + Sodium [cytosol]. Citrate transport via sodium symport, encoded by WP_091726415.1.
- CO2 [extracellular space] <=> CO2 [cytosol]. CO2 transporter via diffusion, spontaneous (no gene).
- H+ [extracellular space] + D-Lactate [extracellular space] <=> H+ [cytosol] + D-Lactate [cytosol]. D lactate transport via proton symport, encoded by WP_091727584.1.
- D-Glucose [extracellular space] + H+ [extracellular space] => D-Glucose [cytosol] + H+ [cytosol]. D-glucose transport in via proton symport, encoded by WP_091728557.1.
- D-Glyceraldehyde [extracellular space] <=> D-Glyceraldehyde [cytosol]. Glyceraldehyde facilitated diffusion, no gene assigned.
- Glycolate [extracellular space] + H+ [extracellular space] <=> Glycolate [cytosol] + H+ [cytosol]. Glycolate transport via proton symport, reversible, no gene assigned.
- Glycine [extracellular space] + H+ [extracellular space] <=> Glycine [cytosol] + H+ [cytosol]. Glycine reversible transport via proton symport, encoded by WP_091727746.1.
- Guanine [extracellular space] + H+ [extracellular space] => Guanine [cytosol] + H+ [cytosol]. Guanine reversible transport via proton symport, encoded by WP_091728400.1.
- H2O [extracellular space] <=> H2O [cytosol]. H2O transport via diffusion, spontaneous (no gene).
- Hydrogen sulfide [extracellular space] <=> Hydrogen sulfide [cytosol]. H2St, spontaneous (no gene).
- H+ [extracellular space] + Hypoxanthine [extracellular space] => H+ [cytosol] + Hypoxanthine [cytosol]. Hypoxanthine reversible transport via proton symport, encoded by WP_091728400.1.
- H+ [extracellular space] + L-Idonate [extracellular space] <=> H+ [cytosol] + L-Idonate [cytosol]. L-idonate transport via proton symport, reversible (EC 3.6.3), encoded by WP_091729765.1.
- H+ [extracellular space] + Indole [extracellular space] <=> H+ [cytosol] + Indole [cytosol]. Indole transport via proton symport, reversible, no gene assigned.
- H+ [extracellular space] + Potassium [extracellular space] => H+ [cytosol] + Potassium [cytosol]. Potassium reversible transport  via proton symport, encoded by WP_091725825.1 or WP_091732008.1 or (WP_091732008.1 and WP_091732076.1).
- Methanol [extracellular space] <=> Methanol [cytosol]. Methanol diffusion, no gene assigned.
- Nicotinate [extracellular space] => Nicotinate [cytosol]. Nicotinic acid transport, no gene assigned.
- Sodium [cytosol] + H+ [extracellular space] => H+ [cytosol] + Sodium [extracellular space]. Sodium proton antiporter  HNA is 11, encoded by WP_091730667.1.
- Ammonium [extracellular space] <=> Ammonium [cytosol]. Ammonia reversible transport, spontaneous (no gene).
- NMN [extracellular space] => NMN [cytosol]. NMN permease, no gene assigned.
- O2 [extracellular space] <=> O2 [cytosol]. O2 transport  diffusion, spontaneous (no gene).
- H+ [extracellular space] + L-Proline [extracellular space] <=> H+ [cytosol] + L-Proline [cytosol]. L proline reversible transport via proton symport, encoded by WP_091728305.1.
- Sodium [extracellular space] + L-Proline [extracellular space] => Sodium [cytosol] + L-Proline [cytosol]. Na+/Proline-L symporter, encoded by WP_091728305.1.
- Spermidine [cytosol] + H+ [extracellular space] => H+ [cytosol] + Spermidine [extracellular space]. Spermidine transport out via proton antiport, no gene assigned.
- Uracil [extracellular space] <=> Uracil [cytosol]. Uracil transport via facilated diffusion, encoded by WP_091729100.1.
- Urea [extracellular space] <=> Urea [cytosol]. Urea transport via facilitate diffusion, no gene assigned.